Ubiquinone and other terpenoid-quinone biosynthesis - Bordetella hinzii
KEGG pathway bhz00130
Organism: Bordetella hinzii (Prokaryotes > Bacteria > Betaproteobacteria > Bordetella)
Genes are placed on KEGG's reference pathway by orthology. The organism may not use every step.
Class: Metabolism > Metabolism of cofactors and vitamins

Ubiquinone (UQ), also called coenzyme Q, and plastoquinone (PQ) are electron carriers in oxidative phosphorylation and photosynthesis, respectively. The quinoid nucleus of ubiquinone is derived from the shikimate pathway; 4-hydroxybenzoate is directly formed from chorismate in bacteria, while it can be formed from either chorismate or tyrosine in yeast. The following biosynthesis of terpenoid moiety involves reactions of prenylation, decarboxylation, and three hydroxylations alternating with three methylations. The order of these reactions are somewhat different between bacteria and yeast. Phylloquinone (vitamin K1), menaquinone (vitamin K2), and tocopherol (vitamin E) are fat-soluble vitamins. Phylloquinone is a compound present in all photosynthetic plants serving as a cofactor for photosystem I-mediated electron transport. Menaquinone is an obligatory component of the electron-transfer pathway in bacteria.

[Ubiquinone biosynthesis, prokaryotes, chorismate (+ polyprenyl-PP) => ubiquinol (module M00117, complete in this genome)]
1. Chorismate <=> 4-Hydroxybenzoate. 4-Hydroxybenzoate + Pyruvate <=> Chorismate (R01302, EC 4.1.3.40). Catalysed by chorismate lyase: ubiC (ACR54_02725).
2. 4-Hydroxybenzoate + all-trans-Polyprenyl diphosphate => 4-Hydroxy-3-polyprenylbenzoate. all-trans-Polyprenyl diphosphate + 4-Hydroxybenzoate <=> 4-Hydroxy-3-polyprenylbenzoate + Diphosphate (R05000, EC 2.5.1.39). Catalysed by 4-hydroxybenzoate polyprenyltransferase: ubiA (ACR54_00126).
3. 4-Hydroxy-3-polyprenylbenzoate => 2-Polyprenylphenol. 2-Polyprenylphenol + CO2 <=> 4-Hydroxy-3-polyprenylbenzoate (R04985, EC 4.1.1.98). Catalysed by 4-hydroxy-3-polyprenylbenzoate decarboxylase: ubiD (ACR54_01488); flavin prenyltransferase: ubiX (ACR54_00358).
4. 2-Polyprenylphenol => 2-Polyprenyl-6-hydroxyphenol. 2-Polyprenylphenol + NADPH + H+ + Oxygen <=> 2-Polyprenyl-6-hydroxyphenol + NADP+ + H2O (R08768, EC 1.14.13.240). Catalysed by 2-polyprenylphenol 6-hydroxylase: ubiI (ACR54_04339).
5. 2-Polyprenyl-6-hydroxyphenol => 2-Polyprenyl-6-methoxyphenol. 2-Polyprenyl-6-hydroxyphenol + S-Adenosyl-L-methionine <=> 2-Polyprenyl-6-methoxyphenol + S-Adenosyl-L-homocysteine (R08769, EC 2.1.1.222). Catalysed by 2-polyprenyl-6-hydroxyphenyl methylase / 3-demethylubiquinone-9 3-methyltransferase: ubiG_2 (ACR54_03090).
6. 2-Polyprenyl-6-methoxyphenol => 2-Methoxy-6-all-trans-polyprenyl-1,4-benzoquinol. 2-Polyprenyl-6-methoxyphenol + Oxygen <=> 2-Methoxy-6-all-trans-polyprenyl-1,4-benzoquinol + H2O (R12658, EC 1.14.13.-). Catalysed by 2-octaprenyl-6-methoxyphenol hydroxylase: ubiH (ACR54_00953).
7. 2-Methoxy-6-all-trans-polyprenyl-1,4-benzoquinol => 5-Methoxy-2-methyl-3-(all-trans-polyprenyl)benzene-1,4-diol. S-Adenosyl-L-methionine + 2-Methoxy-6-all-trans-polyprenyl-1,4-benzoquinol <=> S-Adenosyl-L-homocysteine + 5-Methoxy-2-methyl-3-(all-trans-polyprenyl)benzene-1,4-diol (R09737, EC 2.1.1.201). Catalysed by demethylmenaquinone methyltransferase / 2-methoxy-6-polyprenyl-1,4-benzoquinol methylase: ubiE (ACR54_04220).
8. 5-Methoxy-2-methyl-3-(all-trans-polyprenyl)benzene-1,4-diol => 3-Demethylubiquinol. 5-Methoxy-2-methyl-3-(all-trans-polyprenyl)benzene-1,4-diol + Reduced acceptor + Oxygen <=> 3-Demethylubiquinol + Acceptor + H2O (R12067, EC 1.14.99.60). Catalysed by 3-demethoxyubiquinol 3-hydroxylase: coq7 (ACR54_00714).
9. 3-Demethylubiquinol => Ubiquinol. S-Adenosyl-L-methionine + 3-Demethylubiquinol <=> S-Adenosyl-L-homocysteine + Ubiquinol (R12657, EC 2.1.1.64). Catalysed by 2-polyprenyl-6-hydroxyphenyl methylase / 3-demethylubiquinone-9 3-methyltransferase: ubiG_2.

[Further reactions]
* Demethylmenaquinol => Menaquinol. Demethylmenaquinol + S-Adenosyl-L-methionine <=> Menaquinol + S-Adenosyl-L-homocysteine (R09736, EC 2.1.1.163). Catalysed by demethylmenaquinone methyltransferase / 2-methoxy-6-polyprenyl-1,4-benzoquinol methylase: ubiE.
* Links 2-Polyprenyl-3-methyl-6-methoxy-1,4-benzoquinone and 2-Polyprenyl-3-methyl-5-hydroxy-6-methoxy-1,4-benzoquinone. 2-Polyprenyl-3-methyl-6-methoxy-1,4-benzoquinone + Reduced acceptor + Oxygen <=> 2-Polyprenyl-3-methyl-5-hydroxy-6-methoxy-1,4-benzoquinone + Acceptor + H2O (R08775, EC 1.14.13.-). Catalysed by 3-demethoxyubiquinol 3-hydroxylase: coq7.
* 3-(4-Hydroxyphenyl)pyruvate => Homogentisate. 3-(4-Hydroxyphenyl)pyruvate + Oxygen <=> Homogentisate + CO2 (R02521, EC 1.13.11.27). Catalysed by 4-hydroxyphenylpyruvate dioxygenase: hpd (ACR54_03961).
* 4-Hydroxybenzoyl-CoA => 4-Hydroxybenzoate. 4-Hydroxybenzoyl-CoA + H2O <=> 4-Hydroxybenzoate + CoA (R01301, EC 3.1.2.23). Catalysed by 4-hydroxybenzoyl-CoA thioesterase: fadM (ACR54_04138).
* 2-Polyprenyl-6-methoxyphenol + Oxygen <=> 2-Polyprenyl-6-methoxy-1,4-benzoquinone + H2O (R08773, EC 1.14.13.-). Catalysed by 2-octaprenyl-6-methoxyphenol hydroxylase: ubiH.
* 2-Polyprenyl-6-methoxy-1,4-benzoquinone + S-Adenosyl-L-methionine <=> 2-Polyprenyl-3-methyl-6-methoxy-1,4-benzoquinone + S-Adenosyl-L-homocysteine (R08774). Catalysed by demethylmenaquinone methyltransferase / 2-methoxy-6-polyprenyl-1,4-benzoquinol methylase: ubiE.

[Compounds on the reference map, across all species]
L-Tyrosine; 4-Hydroxybenzoate; p-Coumaroyl-CoA; Chorismate; Geranyl diphosphate; Geranylgeranyl diphosphate; Ubiquinol; Ubiquinone; trans-Cinnamate; Homogentisate; 4-Coumarate; Menaquinone; Isochorismate; 3-(4-Hydroxyphenyl)pyruvate; Phylloquinone; alpha-Tocopherol; gamma-Tocopherol; 2-Succinylbenzoate; 4-Hydroxybenzoyl-CoA; 2-Succinylbenzoyl-CoA; Phylloquinol; 1,4-Dihydroxy-2-naphthoate; (R)-3-(4-Hydroxyphenyl)lactate; 4-(beta-D-Glucosyloxy)benzoate; all-trans-Nonaprenyl diphosphate; Phytyl diphosphate; 2-Polyprenylphenol; (1R,6R)-6-Hydroxy-2-succinylcyclohexa-2,4-diene-1-carboxylate; Menaquinol; all-trans-Polyprenyl diphosphate; 4-Hydroxy-3-polyprenylbenzoate; Vitamin K1 epoxide; Spirodilactone; Geranylhydroquinone; 2-Phytyl-1,4-naphthoquinone; delta-Tocopherol; beta-Tocopherol; alpha-Tocotrienol; beta-Tocotrienol; gamma-Tocotrienol; delta-Tocotrienol; 1,4-Dihydroxy-2-naphthoyl-CoA; 2-Methyl-6-phytylquinol; 2,3-Dimethyl-5-phytylquinol; 2-Succinyl-5-enolpyruvyl-6-hydroxy-3-cyclohexene-1-carboxylate; Plastoquinol-9; Futalosine; Dehypoxanthine futalosine; Cyclic dehypoxanthine futalosine; 1,4-Dihydroxy-6-naphthoate; Shikonin; 2-Polyprenyl-6-hydroxyphenol; 2-Polyprenyl-6-methoxyphenol; 3,4-Dihydroxy-5-polyprenylbenzoate; 3-Methoxy-4-hydroxy-5-polyprenylbenzoate; 2-Polyprenyl-3-methyl-6-methoxy-1,4-benzoquinone; 2-Polyprenyl-3-methyl-5-hydroxy-6-methoxy-1,4-benzoquinone; 2-Methyl-6-solanyl-1,4-benzoquinol; Geranyl-hydroxybenzoate; 3''-Hydroxy-geranylhydroquinone; Deoxyshikonin; Dihydroechinofuran; Dihydroshikonofuran; Demethylmenaquinol; 2-Methoxy-6-all-trans-polyprenyl-1,4-benzoquinol; 5-Methoxy-2-methyl-3-(all-trans-polyprenyl)benzene-1,4-diol; 2,3-Epoxymenaquinone; 6-Geranylgeranyl-2-methylbenzene-1,4-diol; 6-Geranylgeranyl-2,3-dimethylbenzene-1,4-diol; 3-[(1-Carboxyvinyl)oxy]benzoate; 6-Amino-6-deoxyfutalosine; Demethylphylloquinol; 3-Demethylubiquinol; 2-Carboxy-1,4-naphthoquinone

[Modules complete in this genome]
* Ubiquinone biosynthesis, prokaryotes, chorismate (+ polyprenyl-PP) => ubiquinol (M00117)

[Related pathways]
* Oxidative phosphorylation; Phenylalanine, tyrosine and tryptophan biosynthesis; Terpenoid backbone biosynthesis
